L-ascorbate biosynthesis in Actinoallomurus bryophytorum

Class: Cofactor biosynthesis. Proteins placed by automatic annotation (unreviewed entries).

Other members. Genes: FB559_5515 (A0A543CRV4)
